Pathway: Biosynthesis of various other secondary metabolites - Flavobacterium sediminilitoris
KEGG pathway fsd00997
Organism: Flavobacterium sediminilitoris (Prokaryotes > Bacteria > Bacteroidota > Flavobacterium)
Genes are placed on KEGG's reference pathway by orthology. The organism may not use every step.
Class: Metabolism > Biosynthesis of other secondary metabolites

## Paerucumarin biosynthesis, tyrosine => paerucumarin (module M01068, partly present)
Step 1: L-Tyrosine => (2S)-3-(4-Hydroxyphenyl)-2-isocyanopropanoate. L-Tyrosine + D-Ribulose 5-phosphate <=> (2S)-3-(4-Hydroxyphenyl)-2-isocyanopropanoate + Hydroxyacetone + Formaldehyde + Orthophosphate + H2O (R12150, EC 4.1.99.24). Catalysed by L-tyrosine isonitrile synthase: LXD69_13605.
Step 2: (2S)-3-(4-Hydroxyphenyl)-2-isocyanopropanoate => (2E)-3-(4-Hydroxyphenyl)-2-isocyanoprop-2-enoate. (2S)-3-(4-Hydroxyphenyl)-2-isocyanopropanoate + 2-Oxoglutarate + Oxygen <=> (2E)-3-(4-Hydroxyphenyl)-2-isocyanoprop-2-enoate + Succinate + CO2 + H2O (R12081, EC 1.14.20.9). Catalysed by L-tyrosine isonitrile desaturase/decarboxylase: LXD69_13600.
Step 3: (2E)-3-(4-Hydroxyphenyl)-2-isocyanoprop-2-enoate => Paerucumarin. Reaction R12884. No gene is listed for this step.
